L-serine biosynthesis in Paenirhizobium daejeonense

Class: Amino-acid biosynthesis. Proteins placed by automatic annotation (unreviewed entries).

Sub-pathway: L-serine from 3-phospho-D-glycerate
Step 1 of 3: phosphoglycerate dehydrogenase (EC 1.1.1.95). Genes: G6N76_01390 (A0A6M1RWC3)
  (2R)-3-phosphoglycerate + NAD(+) = 3-phosphooxypyruvate + NADH + H(+) [RHEA:12641]
Step 1 of 3: phosphoglycerate dehydrogenase (EC 1.1.1.95); 2-oxoglutarate reductase (EC 1.1.1.399). Genes: serA (G6N76_20590, A0A6M1S6W8)
  (2R)-3-phosphoglycerate + NAD(+) = 3-phosphooxypyruvate + NADH + H(+) [RHEA:12641]
  (R)-2-hydroxyglutarate + NAD(+) = 2-oxoglutarate + NADH + H(+) [RHEA:49612]
Step 2 of 3: phosphoserine transaminase (EC 2.6.1.52). Genes: G6N76_01385 (A0A6M1RZT7)
  O-phospho-L-serine + 2-oxoglutarate = 3-phosphooxypyruvate + L-glutamate [RHEA:14329]
Step 3 of 3: phosphoserine phosphatase (EC 3.1.3.3). Genes: serB (G6N76_04150, A0A6M1RMR2)
  O-phospho-L-serine + H2O = L-serine + phosphate [RHEA:21208]
  O-phospho-D-serine + H2O = D-serine + phosphate [RHEA:24873]
